RNA processing > RNA 3'-end processing > snRNA maturation > DSP snRNA processing complex > component DSP4
Pisum sativum, MapMan bin assignment (PLAZA 5.0)

Identifier: 16.3.2.1.4
Parent bin: RNA processing > RNA 3'-end processing > snRNA maturation > DSP snRNA processing complex

Genes assigned to this bin (2):
- Psat5g217480
- Psat5g217880
